# Ribosome - Parasalinivibrio latis
KEGG pathway plas03010
Organism: Parasalinivibrio latis (Prokaryotes > Bacteria > other Gammaproteobacteria > Parasalinivibrio)
Derived from the reference map by orthology, which does not show that the pathway is active here.
Only part of this genome's gene assignments is listed here.
Class: Genetic Information Processing > Translation

## Genes
  NF212_20680: 16S ribosomal RNA [K01977]
  rplA (NF212_16290): 50S ribosomal protein L1 [K02863]
  rplJ (NF212_16285): large subunit ribosomal protein L10 [K02864]
  rplK (NF212_16295): large subunit ribosomal protein L11 [K02867]
  rplN (NF212_01335): large subunit ribosomal protein L14 [K02874]
  rplO (NF212_01380): large subunit ribosomal protein L15 [K02876]
  rplP (NF212_01320): large subunit ribosomal protein L16 [K02878]
  rplR (NF212_01365): large subunit ribosomal protein L18 [K02881]
  rplT (NF212_09195): large subunit ribosomal protein L20 [K02887]
  rplU (NF212_15295): large subunit ribosomal protein L21 [K02888]
  rplV (NF212_01310): large subunit ribosomal protein L22 [K02890]
  rplW (NF212_01295): large subunit ribosomal protein L23 [K02892]
  rplX (NF212_01340): large subunit ribosomal protein L24 [K02895]
  rplY (NF212_08420): large subunit ribosomal protein L25 [K02897]
  rpmA (NF212_15290): large subunit ribosomal protein L27 [K02899]
  rpmB (NF212_15910): large subunit ribosomal protein L28 [K02902]
  rpmC (NF212_01325): large subunit ribosomal protein L29 [K02904]
  rplC (NF212_01285): large subunit ribosomal protein L3 [K02906]
  rpmD (NF212_01375): large subunit ribosomal protein L30 [K02907]
  rpmG (NF212_15905): large subunit ribosomal protein L33 [K02913]
  rpmH (NF212_17195): large subunit ribosomal protein L34 [K02914]
  rpmI (NF212_09200): large subunit ribosomal protein L35 [K02916]
  rpmJ (NF212_01390): large subunit ribosomal protein L36 [K02919]
  ykgO (NF212_07390): large subunit ribosomal protein L36 [K02919]
  rplE (NF212_01345): large subunit ribosomal protein L5 [K02931]
  rplL (NF212_16280): large subunit ribosomal protein L7/L12 [K02935]
  rplI (NF212_01635): large subunit ribosomal protein L9 [K02939]
  rpsA (NF212_06150): small subunit ribosomal protein S1 [K02945]
  rpsK (NF212_01400): small subunit ribosomal protein S11 [K02948]
  rpsL (NF212_01255): small subunit ribosomal protein S12 [K02950]
  rpsM (NF212_01395): small subunit ribosomal protein S13 [K02952]
  rpsN (NF212_01350): small subunit ribosomal protein S14 [K02954]
  rpsP (NF212_03390): small subunit ribosomal protein S16 [K02959]
  rpsQ (NF212_01330): small subunit ribosomal protein S17 [K02961]
  rpsR (NF212_01630): small subunit ribosomal protein S18 [K02963]
  rpsS (NF212_01305): small subunit ribosomal protein S19 [K02965]
  rpsB (NF212_13695): small subunit ribosomal protein S2 [K02967]
  rpsU (NF212_14950): small subunit ribosomal protein S21 [K02970]
  rpsC (NF212_01315): small subunit ribosomal protein S3 [K02982]
  rpsD (NF212_01405): small subunit ribosomal protein S4 [K02986]
  rpsE (NF212_01370): small subunit ribosomal protein S5 [K02988]
  rpsF (NF212_01620): small subunit ribosomal protein S6 [K02990]
  rpsG (NF212_01260): small subunit ribosomal protein S7 [K02992]
  rpsH (NF212_01355): small subunit ribosomal protein S8 [K02994]
  rpsI (NF212_01950): small subunit ribosomal protein S9 [K02996]
